L-lysine biosynthesis via DAP pathway in Planococcus donghaensis

Class: Amino-acid biosynthesis. Proteins placed by automatic annotation (unreviewed entries).

Sub-pathway: (S)-tetrahydrodipicolinate from L-aspartate
Step 1 of 4: aspartate kinase (EC 2.7.2.4). Genes: BCM40_04360 (A0A1C7EF90), BCM40_09685 (A0A1C7EIC9)
  L-aspartate + ATP = 4-phospho-L-aspartate + ADP [RHEA:23776]
Step 2 of 4: aspartate-semialdehyde dehydrogenase (EC 1.2.1.11). Genes: asd (BCM40_05855, A0A1C7EL82)
  L-aspartate 4-semialdehyde + phosphate + NADP(+) = 4-phospho-L-aspartate + NADPH + H(+) [RHEA:24284]
Step 3 of 4: 4-hydroxy-tetrahydrodipicolinate synthase (EC 4.3.3.7). Genes: dapA (BCM40_01495, A0A1C7EM66)
  L-aspartate 4-semialdehyde + pyruvate = (2S,4S)-4-hydroxy-2,3,4,5-tetrahydrodipicolinate + H2O + H(+) [RHEA:34171]
Step 4 of 4: 4-hydroxy-tetrahydrodipicolinate reductase (EC 1.17.1.8). Genes: dapB (BCM40_06385, A0A1C7EGR2)
  (S)-2,3,4,5-tetrahydrodipicolinate + NADP(+) + H2O = (2S,4S)-4-hydroxy-2,3,4,5-tetrahydrodipicolinate + NADPH + H(+) [RHEA:35331]
  (S)-2,3,4,5-tetrahydrodipicolinate + NAD(+) + H2O = (2S,4S)-4-hydroxy-2,3,4,5-tetrahydrodipicolinate + NADH + H(+) [RHEA:35323]

Sub-pathway: LL-2,6-diaminopimelate from (S)-tetrahydrodipicolinate (acetylase route)
Step 1 of 3: tetrahydrodipicolinate N-acetyltransferase (EC 2.3.1.89). Genes: dapH (BCM40_05005, A0A1C7EGC9)
  (S)-2,3,4,5-tetrahydrodipicolinate + acetyl-CoA + H2O = L-2-acetamido-6-oxoheptanedioate + CoA [RHEA:13085]

Sub-pathway: DL-2,6-diaminopimelate from LL-2,6-diaminopimelate
Step 1 of 1: diaminopimelate epimerase (EC 5.1.1.7). Genes: dapF (BCM40_07185, A0A1C7EGQ3)
  (2S,6S)-2,6-diaminopimelate = meso-2,6-diaminopimelate [RHEA:15393]

Sub-pathway: L-lysine from DL-2,6-diaminopimelate
Step 1 of 1: diaminopimelate decarboxylase (EC 4.1.1.20). Genes: lysA (BCM40_06120, A0A1C7EGJ9)
  meso-2,6-diaminopimelate + H(+) = L-lysine + CO2 [RHEA:15101]
